Protein homeostasis > ubiquitin-proteasome system > 26S proteasome > 19S regulatory particle > non-ATPase components > regulatory component RPN9
Salvia bowleyana, MapMan bin assignment (PLAZA 5.0)

Identifier: 19.2.5.2.2.8
Parent bin: Protein homeostasis > ubiquitin-proteasome system > 26S proteasome > 19S regulatory particle > non-ATPase components

Genes assigned to this bin (1):
- SalBow8G0471
